Phosphonate and phosphinate metabolism - Cimex lectularius (bed bug)
KEGG pathway clec00440
Organism: Cimex lectularius (bed bug) (Eukaryotes > Animals > Insects > other Insecta)
Genes are placed on KEGG's reference pathway by orthology. The organism may not use every step.
Class: Metabolism > Metabolism of other amino acids

## Reactions
2-Aminoethylphosphonate => CMP-2-aminoethylphosphonate. CTP + 2-Aminoethylphosphonate <=> Diphosphate + CMP-2-aminoethylphosphonate (R04247, EC 2.7.7.14). Catalysed by ethanolamine-phosphate cytidylyltransferase: Pect (106663216).
CMP-2-aminoethylphosphonate => Diacylglyceryl-2-aminoethylphosphonate. CMP-2-aminoethylphosphonate + 1,2-Diacyl-sn-glycerol <=> CMP + Diacylglyceryl-2-aminoethylphosphonate (R04920, EC 2.7.8.1). Catalysed by ethanolaminephosphotransferase: 106662320; choline/ethanolamine phosphotransferase: bbc (106670009).
N-Trimethyl-2-aminoethylphosphonate => CMP-N-trimethyl-2-aminoethylphosphonate. CTP + N-Trimethyl-2-aminoethylphosphonate <=> Diphosphate + CMP-N-trimethyl-2-aminoethylphosphonate (R02590, EC 2.7.7.15). Catalysed by choline-phosphate cytidylyltransferase: 106664599.
CMP-N-trimethyl-2-aminoethylphosphonate => Diacylglyceryl-N-trimethyl-2-aminoethylphosphonate. CMP-N-trimethyl-2-aminoethylphosphonate + 1,2-Diacyl-sn-glycerol <=> CMP + Diacylglyceryl-N-trimethyl-2-aminoethylphosphonate (R04922, EC 2.7.8.2). Catalysed by choline/ethanolamine phosphotransferase: bbc.
